Tyrosine metabolism in Aneurinibacillus aneurinilyticus ATCC 12856
Subsystem of AGORA2 Aneurinibacillus aneurinilyticus ATCC 12856, a genome-scale metabolic model of Aneurinibacillus aneurinilyticus ATCC 12856, version 2.01. It holds 14 reactions and 30 genes.

- 3,4-Dihydroxymandelaldehyde + proton + Nicotinamide adenine dinucleotide - reduced <-> 3,4-Dihydroxyphenylethyleneglycol + Nicotinamide adenine dinucleotide in the cytosol. 3, 4-Dihydroxyphenylethyleneglycol:NAD+ Oxidoreductase (EC 1.1.1.1), encoded by g.216026.CDS.3472 or g.216026.CDS.5582 or g.216026.CDS.3527. Rhea 31150; KEGG R04880; MetaNetX MNXR94833.
- 3-Hydroxyphenylacetate + proton + Nicotinamide adenine dinucleotide - reduced + O2 -> (3,4-dihydroxyphenyl)acetate + Water + Nicotinamide adenine dinucleotide in the cytosol. 3-Hydroxyphenylacetate,NADH:oxygen oxidoreductase (3-hydroxylating) (EC 1.14.13.3), encoded by g.216026.CDS.4392. MetaNetX MNXR15304.
- (3,4-dihydroxyphenyl)acetate + O2 -> 5-Carboxymethyl-2-hydroxymuconate semialdehyde + proton in the cytosol. 3,4-dihydroxyphenylacetate 2,3-dioxygenase (EC 1.13.11.15), encoded by g.216026.CDS.2163 or g.216026.CDS.2163. MetaNetX MNXR56777.
- 5-Carboxymethyl-2-hydroxymuconate semialdehyde + Water + Nicotinamide adenine dinucleotide -> 5-Carboxymethyl-2-hydroxymuconate + 2 proton + Nicotinamide adenine dinucleotide - reduced in the cytosol. 4 carboxy 2 hydroxymuconate 6 semialdehyde dehydrogenase (EC 1.1.1.312), encoded by g.216026.CDS.2325 or g.216026.CDS.1210. MetaNetX MNXR56603.
- 4-hydroxyphenylacetate + proton + Nicotinamide adenine dinucleotide - reduced + O2 -> (3,4-dihydroxyphenyl)acetate + Water + Nicotinamide adenine dinucleotide in the cytosol. 4-hydroxyphenylacetate,nadh[c]:oxygen oxidoreductase (3-hydroxylating) (EC 1.14.13.3), encoded by g.216026.CDS.4392. MetaNetX MNXR72011.
- 5-Carboxy-2-oxohept-3-enedioate + proton -> 2-Hydroxyhepta-2-4-dienedioate + Carbon dioxide in the cytosol. 5 carboxy 2 oxohept 3 enedioate decarboxylation (EC 4.1.1.68), encoded by g.216026.CDS.3326. MetaNetX MNXR85217.
- 2-Hydroxyhepta-2-4-dienedioate <-> 2-Oxohept-3-ene-1,7-dioate in the cytosol. 2-hydroxyhepta-2,4-diene-1,7-dioate isomerase (EC 4.1.1.68), encoded by g.216026.CDS.3326. MetaNetX MNXR85184.
- 4-hydroxyphenylacetate + ATP + Coenzyme A <-> AMP + 4-Hydroxyphenylacetyl-CoA + Diphosphate in the cytosol. phenylacetate-CoA ligase (hydroxyphenylacetate) (EC 6.2.1.-), no gene assigned.
- 3-(4-hydroxyphenyl)pyruvate + Coenzyme A + Oxidized ferredoxin + proton <-> Carbon dioxide + Reduced ferredoxin + 4-Hydroxyphenylacetyl-CoA in the cytosol. indolepyruvate ferredoxin oxidoreductase (hydroxyphenylpyvurate) (EC 1.2.7.8), no gene assigned.
- Nicotinamide adenine dinucleotide + Prephenate -> 3-(4-hydroxyphenyl)pyruvate + Carbon dioxide + Nicotinamide adenine dinucleotide - reduced in the cytosol. prephenate dehydrogenase (EC 1.3.1.12), encoded by g.216026.CDS.3379. MetaNetX MNXR4402.
- 3-(4-hydroxyphenyl)pyruvate + O2 -> Carbon dioxide + homogentisate in the cytosol. 4-Hydroxyphenylpyruvate:Oxygen Oxidoreductase (EC 1.13.11.27), encoded by g.216026.CDS.4807 or g.216026.CDS.4807. Rhea 16192; KEGG R02521; MetaNetX MNXR94843.
- homogentisate + O2 -> 4-maleylacetoacetate + proton in the cytosol. Homogentisate:Oxygen 1, 2-Oxidoreductase (Decyclizing) (EC 1.13.11.5), encoded by g.216026.CDS.4137. Rhea 15452; KEGG R02519; MetaNetX MNXR100628.
- 2-Oxoglutarate + L-tyrosine <-> 3-(4-hydroxyphenyl)pyruvate + L-glutamate in the cytosol. Tyrosine Transaminase (EC 2.6.1.1, 2.6.1.5, 2.6.1.57, 2.6.1.9), encoded by (g.216026.CDS.3740 or g.216026.CDS.188 or g.216026.CDS.4987 or g.216026.CDS.3850 or g.216026.CDS.2604 or g.216026.CDS.5042 or g.216026.CDS.1621 or g.216026.CDS.5173 or g.216026.CDS.4663 or g.216026.CDS.3535 or g.216026.CDS.651 or g.216026.CDS.576 or g.216026.CDS.5056 or g.216026.CDS.5044 or g.216026.CDS.4133 or g.216026.CDS.3717 or g.216026.CDS.981) or ((g.216026.CDS.4713 or g.216026.CDS.3909) and (g.216026.CDS.4713 or g.216026.CDS.3909)). KEGG R00734; MetaNetX MNXR105000.
- Nicotinamide adenine dinucleotide phosphate + Prephenate -> 3-(4-hydroxyphenyl)pyruvate + Carbon dioxide + Nicotinamide adenine dinucleotide phosphate - reduced in the cytosol. PrephenateNADP+ oxidoreductase(decarboxylating) (EC 1.3.1.13), encoded by g.216026.CDS.3379. MetaNetX MNXR4403.

Genes: g.216026.CDS.3472, g.216026.CDS.5582, g.216026.CDS.3527, g.216026.CDS.4807, g.216026.CDS.4392, g.216026.CDS.2325, g.216026.CDS.1210, g.216026.CDS.3326, g.216026.CDS.2163, g.216026.CDS.4137, g.216026.CDS.3379, g.216026.CDS.3740, g.216026.CDS.188, g.216026.CDS.4987, g.216026.CDS.3850, g.216026.CDS.2604, g.216026.CDS.5042, g.216026.CDS.1621, g.216026.CDS.5173, g.216026.CDS.4663, g.216026.CDS.3535, g.216026.CDS.651, g.216026.CDS.576, g.216026.CDS.5056, g.216026.CDS.5044, g.216026.CDS.4133, g.216026.CDS.3717, g.216026.CDS.981, g.216026.CDS.4713, g.216026.CDS.3909